Clusters of the STRING functional association network
Organism: Laodelphax striatellus

Serotonin and melatonin biosynthesis, and Putrescine metabolic process: A0A482X3L5 (N-acetyltransferase domain-containing protein); A0A482X701 (Uncharacterized protein); A0A482X8I0 (Uncharacterized protein); A0A482XCG5 (Aldedh domain-containing protein); A0A482XE69 (Uncharacterized protein); A0A482XF44 (Uncharacterized protein)
Lysine methyltransferase, and Methyltransferase EEF1AKMT1/ZCCHC4: A0A482WVJ3 (Uncharacterized protein); A0A482X515 (Uncharacterized protein); A0A482XJ08 (Protein-lysine N-methyltransferase LSTR_LSTR010595); A0A482XN27 (Uncharacterized protein); A0A482XNR6 (Protein-lysine N-methyltransferase LSTR_LSTR009099)
DREV methyltransferase, and tRNA N(3)-methylcytidine methyltransferase METTL2/6/8-like: A0A482WE59 (Uncharacterized protein); A0A482WNU7 (Methyltransferase-like protein); A0A482X2X9 (Uncharacterized protein); A0A482X4G6 (Uncharacterized protein); A0A482X6E7 (Methyltranfer_dom domain-containing protein)
Polyamine metabolic process: A0A482WFI5 (PABS domain-containing protein); A0A482WIA5 (Amino_oxidase domain-containing protein); A0A482WIJ3 (PABS domain-containing protein); A0A482WLQ4 (Amino_oxidase domain-containing protein); A0A482WMH8 (PABS domain-containing protein); A0A482WYH1 (Amino_oxidase domain-containing protein); A0A482X7F7 (Uncharacterized protein); A0A482X9Y2 (Amino_oxidase domain-containing protein); A0A482XA61 (Amino_oxidase domain-containing protein); A0A482XB24 (PABS domain-containing protein); A0A482XDV0 (Amino_oxidase domain-containing protein); A0A482XJT0 (S-adenosylmethionine decarboxylase proenzyme); A0A482XP18 (Uncharacterized protein); A0A482XQB3 (Uncharacterized protein); A0A482XU25 (Amino_oxidase domain-containing protein)
Amine Oxidase reactions: A0A482WIA5 (Amino_oxidase domain-containing protein); A0A482WLQ4 (Amino_oxidase domain-containing protein); A0A482WMH8 (PABS domain-containing protein); A0A482X9Y2 (Amino_oxidase domain-containing protein); A0A482XA61 (Amino_oxidase domain-containing protein); A0A482XDV0 (Amino_oxidase domain-containing protein); A0A482XU25 (Amino_oxidase domain-containing protein)
Polyamine biosynthesis: A0A482WFI5 (PABS domain-containing protein); A0A482WIJ3 (PABS domain-containing protein); A0A482XB24 (PABS domain-containing protein); A0A482XJT0 (S-adenosylmethionine decarboxylase proenzyme); A0A482XQB3 (Uncharacterized protein)
Respirasome: A0A482WF89 (Uncharacterized protein); A0A482WG73 (Uncharacterized protein); A0A482WHF3 (Uncharacterized protein); A0A482WHQ6 (Peptidase_M16 domain-containing protein); A0A482WHS4 (Uncharacterized protein); A0A482WI51 (zf-CHCC domain-containing protein); A0A482WI96 (Uncharacterized protein); A0A482WKW7 (Uncharacterized protein); A0A482WKX3 (NADH dehydrogenase [ubiquinone] 1 alpha subcomplex subunit 10, mitocho); A0A482WL93 (Uncharacterized protein); A0A482WLN9 (Uncharacterized protein); A0A482WQK7 (Uncharacterized protein); A0A482WQV5 (Uncharacterized protein); A0A482WRB3 (Uncharacterized protein); A0A482WTH1 (Uncharacterized protein); A0A482WUB7 (Uncharacterized protein); A0A482WUD7 (Uncharacterized protein); A0A482WVE9 (UCR_hinge domain-containing protein); A0A482WVK1 (NADH dehydrogenase [ubiquinone] 1 alpha subcomplex subunit 8); A0A482WXF5 (Peptidase_M16 domain-containing protein); A0A482WXT7 (Uncharacterized protein); A0A482WXZ9 (UCR_hinge domain-containing protein); A0A482WY10 (CIA30 domain-containing protein); A0A482WZ24 (Cytochrome c domain-containing protein); A0A482X0G6 (DUF4706 domain-containing protein); A0A482X118 (Uncharacterized protein); A0A482X2K1 (Uncharacterized protein); A0A482X389 (COX6C domain-containing protein); A0A482X408 (Cytochrome c oxidase subunit 6A, mitochondrial); A0A482X4Y2 (Uncharacterized protein); A0A482X692 (Uncharacterized protein); A0A482X6H2 (Uncharacterized protein); A0A482X9D6 (NADH dehydrogenase [ubiquinone] 1 alpha subcomplex subunit 12); A0A482X9V4 (Uncharacterized protein); A0A482X9W4 (Uncharacterized protein); A0A482X9Y1 (Uncharacterized protein); A0A482XB03 (GRAM domain-containing protein); A0A482XCK9 (Uncharacterized protein); A0A482XCR7 (Uncharacterized protein); A0A482XD73 (Uncharacterized protein); A0A482XDV8 (Peptidase_M16 domain-containing protein); A0A482XE63 (Complex1_30kDa domain-containing protein); A0A482XEC7 (L51_S25_CI-B8 domain-containing protein); A0A482XEL6 (Oxidored_q6 domain-containing protein); A0A482XET5 (NADH dehydrogenase [ubiquinone] flavoprotein 1, mitochondrial); A0A482XF23 (NADH dehydrogenase [ubiquinone] 1 alpha subcomplex subunit 12); A0A482XG22 (Uncharacterized protein); A0A482XGF9 (Uncharacterized protein); A0A482XHH4 (Uncharacterized protein); A0A482XJ38 (Uncharacterized protein); A0A482XM97 (NADH dehydrogenase [ubiquinone] 1 alpha subcomplex subunit 8); A0A482XNK4 (Complex1_49kDa domain-containing protein); A0A482XNK7 (Uncharacterized protein); A0A482XP19 (dNK domain-containing protein); A0A482XS21 (NADH dehydrogenase [ubiquinone] 1 subunit C2); A0A482XSA2 (Cytochrome b-c1 complex subunit 7); A0A482XSA5 (Uncharacterized protein); A0A482XSV0 (Cytidylate_kin domain-containing protein); A0A482XTE4 (Uncharacterized protein); A0A482XTL8 (Epimerase domain-containing protein)
Mitochondrial respirasome: A0A482WF89 (Uncharacterized protein); A0A482WHF3 (Uncharacterized protein); A0A482WHQ6 (Peptidase_M16 domain-containing protein); A0A482WHS4 (Uncharacterized protein); A0A482WI51 (zf-CHCC domain-containing protein); A0A482WI96 (Uncharacterized protein); A0A482WKW7 (Uncharacterized protein); A0A482WKX3 (NADH dehydrogenase [ubiquinone] 1 alpha subcomplex subunit 10, mitocho); A0A482WL93 (Uncharacterized protein); A0A482WLN9 (Uncharacterized protein); A0A482WQK7 (Uncharacterized protein); A0A482WQV5 (Uncharacterized protein); A0A482WRB3 (Uncharacterized protein); A0A482WTH1 (Uncharacterized protein); A0A482WUB7 (Uncharacterized protein); A0A482WUD7 (Uncharacterized protein); A0A482WVE9 (UCR_hinge domain-containing protein); A0A482WVK1 (NADH dehydrogenase [ubiquinone] 1 alpha subcomplex subunit 8); A0A482WXF5 (Peptidase_M16 domain-containing protein); A0A482WXZ9 (UCR_hinge domain-containing protein); A0A482WY10 (CIA30 domain-containing protein); A0A482WZ24 (Cytochrome c domain-containing protein); A0A482X0G6 (DUF4706 domain-containing protein); A0A482X118 (Uncharacterized protein); A0A482X2K1 (Uncharacterized protein); A0A482X389 (COX6C domain-containing protein); A0A482X408 (Cytochrome c oxidase subunit 6A, mitochondrial); A0A482X692 (Uncharacterized protein); A0A482X9D6 (NADH dehydrogenase [ubiquinone] 1 alpha subcomplex subunit 12); A0A482X9W4 (Uncharacterized protein); A0A482X9Y1 (Uncharacterized protein); A0A482XCK9 (Uncharacterized protein); A0A482XCR7 (Uncharacterized protein); A0A482XD73 (Uncharacterized protein); A0A482XDV8 (Peptidase_M16 domain-containing protein); A0A482XE63 (Complex1_30kDa domain-containing protein); A0A482XEC7 (L51_S25_CI-B8 domain-containing protein); A0A482XEL6 (Oxidored_q6 domain-containing protein); A0A482XET5 (NADH dehydrogenase [ubiquinone] flavoprotein 1, mitochondrial); A0A482XF23 (NADH dehydrogenase [ubiquinone] 1 alpha subcomplex subunit 12); A0A482XG22 (Uncharacterized protein); A0A482XGF9 (Uncharacterized protein); A0A482XHH4 (Uncharacterized protein); A0A482XJ38 (Uncharacterized protein); A0A482XM97 (NADH dehydrogenase [ubiquinone] 1 alpha subcomplex subunit 8); A0A482XNK4 (Complex1_49kDa domain-containing protein); A0A482XNK7 (Uncharacterized protein); A0A482XP19 (dNK domain-containing protein); A0A482XS21 (NADH dehydrogenase [ubiquinone] 1 subunit C2); A0A482XSA2 (Cytochrome b-c1 complex subunit 7); A0A482XSA5 (Uncharacterized protein); A0A482XSV0 (Cytidylate_kin domain-containing protein); A0A482XTE4 (Uncharacterized protein); A0A482XTL8 (Epimerase domain-containing protein)
Mitochondrial respirasome: A0A482WF89 (Uncharacterized protein); A0A482WHF3 (Uncharacterized protein); A0A482WHQ6 (Peptidase_M16 domain-containing protein); A0A482WHS4 (Uncharacterized protein); A0A482WI51 (zf-CHCC domain-containing protein); A0A482WI96 (Uncharacterized protein); A0A482WKW7 (Uncharacterized protein); A0A482WKX3 (NADH dehydrogenase [ubiquinone] 1 alpha subcomplex subunit 10, mitocho); A0A482WL93 (Uncharacterized protein); A0A482WLN9 (Uncharacterized protein); A0A482WQK7 (Uncharacterized protein); A0A482WQV5 (Uncharacterized protein); A0A482WRB3 (Uncharacterized protein); A0A482WTH1 (Uncharacterized protein); A0A482WUB7 (Uncharacterized protein); A0A482WUD7 (Uncharacterized protein); A0A482WVE9 (UCR_hinge domain-containing protein); A0A482WVK1 (NADH dehydrogenase [ubiquinone] 1 alpha subcomplex subunit 8); A0A482WXF5 (Peptidase_M16 domain-containing protein); A0A482WXZ9 (UCR_hinge domain-containing protein); A0A482WZ24 (Cytochrome c domain-containing protein); A0A482X0G6 (DUF4706 domain-containing protein); A0A482X118 (Uncharacterized protein); A0A482X2K1 (Uncharacterized protein); A0A482X389 (COX6C domain-containing protein); A0A482X408 (Cytochrome c oxidase subunit 6A, mitochondrial); A0A482X692 (Uncharacterized protein); A0A482X9D6 (NADH dehydrogenase [ubiquinone] 1 alpha subcomplex subunit 12); A0A482X9W4 (Uncharacterized protein); A0A482X9Y1 (Uncharacterized protein); A0A482XCK9 (Uncharacterized protein); A0A482XCR7 (Uncharacterized protein); A0A482XD73 (Uncharacterized protein); A0A482XE63 (Complex1_30kDa domain-containing protein); A0A482XEC7 (L51_S25_CI-B8 domain-containing protein); A0A482XEL6 (Oxidored_q6 domain-containing protein); A0A482XET5 (NADH dehydrogenase [ubiquinone] flavoprotein 1, mitochondrial); A0A482XF23 (NADH dehydrogenase [ubiquinone] 1 alpha subcomplex subunit 12); A0A482XG22 (Uncharacterized protein); A0A482XGF9 (Uncharacterized protein); A0A482XHH4 (Uncharacterized protein); A0A482XJ38 (Uncharacterized protein); A0A482XM97 (NADH dehydrogenase [ubiquinone] 1 alpha subcomplex subunit 8); A0A482XNK4 (Complex1_49kDa domain-containing protein); A0A482XS21 (NADH dehydrogenase [ubiquinone] 1 subunit C2); A0A482XSA2 (Cytochrome b-c1 complex subunit 7); A0A482XSA5 (Uncharacterized protein); A0A482XTE4 (Uncharacterized protein); A0A482XTL8 (Epimerase domain-containing protein)
Mitochondrial respirasome: A0A482WF89 (Uncharacterized protein); A0A482WHF3 (Uncharacterized protein); A0A482WHQ6 (Peptidase_M16 domain-containing protein); A0A482WHS4 (Uncharacterized protein); A0A482WI51 (zf-CHCC domain-containing protein); A0A482WI96 (Uncharacterized protein); A0A482WKW7 (Uncharacterized protein); A0A482WKX3 (NADH dehydrogenase [ubiquinone] 1 alpha subcomplex subunit 10, mitocho); A0A482WL93 (Uncharacterized protein); A0A482WLN9 (Uncharacterized protein); A0A482WQK7 (Uncharacterized protein); A0A482WQV5 (Uncharacterized protein); A0A482WTH1 (Uncharacterized protein); A0A482WUD7 (Uncharacterized protein); A0A482WVE9 (UCR_hinge domain-containing protein); A0A482WVK1 (NADH dehydrogenase [ubiquinone] 1 alpha subcomplex subunit 8); A0A482WXF5 (Peptidase_M16 domain-containing protein); A0A482WXZ9 (UCR_hinge domain-containing protein); A0A482WZ24 (Cytochrome c domain-containing protein); A0A482X118 (Uncharacterized protein); A0A482X2K1 (Uncharacterized protein); A0A482X408 (Cytochrome c oxidase subunit 6A, mitochondrial); A0A482X692 (Uncharacterized protein); A0A482X9D6 (NADH dehydrogenase [ubiquinone] 1 alpha subcomplex subunit 12); A0A482X9W4 (Uncharacterized protein); A0A482XCK9 (Uncharacterized protein); A0A482XCR7 (Uncharacterized protein); A0A482XD73 (Uncharacterized protein); A0A482XE63 (Complex1_30kDa domain-containing protein); A0A482XEC7 (L51_S25_CI-B8 domain-containing protein); A0A482XEL6 (Oxidored_q6 domain-containing protein); A0A482XET5 (NADH dehydrogenase [ubiquinone] flavoprotein 1, mitochondrial); A0A482XF23 (NADH dehydrogenase [ubiquinone] 1 alpha subcomplex subunit 12); A0A482XG22 (Uncharacterized protein); A0A482XGF9 (Uncharacterized protein); A0A482XHH4 (Uncharacterized protein); A0A482XM97 (NADH dehydrogenase [ubiquinone] 1 alpha subcomplex subunit 8); A0A482XNK4 (Complex1_49kDa domain-containing protein); A0A482XS21 (NADH dehydrogenase [ubiquinone] 1 subunit C2); A0A482XSA2 (Cytochrome b-c1 complex subunit 7); A0A482XSA5 (Uncharacterized protein); A0A482XTE4 (Uncharacterized protein); A0A482XTL8 (Epimerase domain-containing protein)
NADH dehydrogenase complex: A0A482WF89 (Uncharacterized protein); A0A482WHF3 (Uncharacterized protein); A0A482WI51 (zf-CHCC domain-containing protein); A0A482WI96 (Uncharacterized protein); A0A482WKX3 (NADH dehydrogenase [ubiquinone] 1 alpha subcomplex subunit 10, mitocho); A0A482WL93 (Uncharacterized protein); A0A482WLN9 (Uncharacterized protein); A0A482WQK7 (Uncharacterized protein); A0A482WUD7 (Uncharacterized protein); A0A482WVK1 (NADH dehydrogenase [ubiquinone] 1 alpha subcomplex subunit 8); A0A482WXZ9 (UCR_hinge domain-containing protein); A0A482X118 (Uncharacterized protein); A0A482X2K1 (Uncharacterized protein); A0A482X692 (Uncharacterized protein); A0A482X9D6 (NADH dehydrogenase [ubiquinone] 1 alpha subcomplex subunit 12); A0A482X9W4 (Uncharacterized protein); A0A482XCK9 (Uncharacterized protein); A0A482XCR7 (Uncharacterized protein); A0A482XD73 (Uncharacterized protein); A0A482XE63 (Complex1_30kDa domain-containing protein); A0A482XEC7 (L51_S25_CI-B8 domain-containing protein); A0A482XEL6 (Oxidored_q6 domain-containing protein); A0A482XET5 (NADH dehydrogenase [ubiquinone] flavoprotein 1, mitochondrial); A0A482XF23 (NADH dehydrogenase [ubiquinone] 1 alpha subcomplex subunit 12); A0A482XG22 (Uncharacterized protein); A0A482XGF9 (Uncharacterized protein); A0A482XHH4 (Uncharacterized protein); A0A482XM97 (NADH dehydrogenase [ubiquinone] 1 alpha subcomplex subunit 8); A0A482XNK4 (Complex1_49kDa domain-containing protein); A0A482XS21 (NADH dehydrogenase [ubiquinone] 1 subunit C2); A0A482XTE4 (Uncharacterized protein); A0A482XTL8 (Epimerase domain-containing protein)
NADH dehydrogenase complex: A0A482WF89 (Uncharacterized protein); A0A482WHF3 (Uncharacterized protein); A0A482WI51 (zf-CHCC domain-containing protein); A0A482WI96 (Uncharacterized protein); A0A482WL93 (Uncharacterized protein); A0A482WLN9 (Uncharacterized protein); A0A482WQK7 (Uncharacterized protein); A0A482WUD7 (Uncharacterized protein); A0A482X118 (Uncharacterized protein); A0A482X2K1 (Uncharacterized protein); A0A482X9D6 (NADH dehydrogenase [ubiquinone] 1 alpha subcomplex subunit 12); A0A482X9W4 (Uncharacterized protein); A0A482XCK9 (Uncharacterized protein); A0A482XCR7 (Uncharacterized protein); A0A482XD73 (Uncharacterized protein); A0A482XE63 (Complex1_30kDa domain-containing protein); A0A482XEC7 (L51_S25_CI-B8 domain-containing protein); A0A482XEL6 (Oxidored_q6 domain-containing protein); A0A482XET5 (NADH dehydrogenase [ubiquinone] flavoprotein 1, mitochondrial); A0A482XG22 (Uncharacterized protein); A0A482XGF9 (Uncharacterized protein); A0A482XHH4 (Uncharacterized protein); A0A482XM97 (NADH dehydrogenase [ubiquinone] 1 alpha subcomplex subunit 8); A0A482XNK4 (Complex1_49kDa domain-containing protein); A0A482XS21 (NADH dehydrogenase [ubiquinone] 1 subunit C2); A0A482XTE4 (Uncharacterized protein); A0A482XTL8 (Epimerase domain-containing protein)
NADH dehydrogenase (quinone) activity, and NADH dehydrogenase complex: A0A482WF89 (Uncharacterized protein); A0A482WHF3 (Uncharacterized protein); A0A482WI96 (Uncharacterized protein); A0A482WLN9 (Uncharacterized protein); A0A482WQK7 (Uncharacterized protein); A0A482WUD7 (Uncharacterized protein); A0A482X118 (Uncharacterized protein); A0A482X2K1 (Uncharacterized protein); A0A482X9D6 (NADH dehydrogenase [ubiquinone] 1 alpha subcomplex subunit 12); A0A482XCK9 (Uncharacterized protein); A0A482XCR7 (Uncharacterized protein); A0A482XD73 (Uncharacterized protein); A0A482XE63 (Complex1_30kDa domain-containing protein); A0A482XEC7 (L51_S25_CI-B8 domain-containing protein); A0A482XEL6 (Oxidored_q6 domain-containing protein); A0A482XET5 (NADH dehydrogenase [ubiquinone] flavoprotein 1, mitochondrial); A0A482XG22 (Uncharacterized protein); A0A482XGF9 (Uncharacterized protein); A0A482XNK4 (Complex1_49kDa domain-containing protein); A0A482XS21 (NADH dehydrogenase [ubiquinone] 1 subunit C2); A0A482XTE4 (Uncharacterized protein); A0A482XTL8 (Epimerase domain-containing protein)
NADH dehydrogenase complex: A0A482WHF3 (Uncharacterized protein); A0A482WLN9 (Uncharacterized protein); A0A482WQK7 (Uncharacterized protein); A0A482WUD7 (Uncharacterized protein); A0A482X118 (Uncharacterized protein); A0A482X2K1 (Uncharacterized protein); A0A482XCK9 (Uncharacterized protein); A0A482XCR7 (Uncharacterized protein); A0A482XE63 (Complex1_30kDa domain-containing protein); A0A482XEC7 (L51_S25_CI-B8 domain-containing protein); A0A482XEL6 (Oxidored_q6 domain-containing protein); A0A482XET5 (NADH dehydrogenase [ubiquinone] flavoprotein 1, mitochondrial); A0A482XG22 (Uncharacterized protein); A0A482XGF9 (Uncharacterized protein); A0A482XNK4 (Complex1_49kDa domain-containing protein); A0A482XS21 (NADH dehydrogenase [ubiquinone] 1 subunit C2); A0A482XTL8 (Epimerase domain-containing protein)
NADH dehydrogenase (quinone) activity: A0A482WHF3 (Uncharacterized protein); A0A482WQK7 (Uncharacterized protein); A0A482WUD7 (Uncharacterized protein); A0A482X2K1 (Uncharacterized protein); A0A482XCR7 (Uncharacterized protein); A0A482XG22 (Uncharacterized protein)
Quinone binding, and FMN: A0A482XE63 (Complex1_30kDa domain-containing protein); A0A482XEL6 (Oxidored_q6 domain-containing protein); A0A482XET5 (NADH dehydrogenase [ubiquinone] flavoprotein 1, mitochondrial); A0A482XGF9 (Uncharacterized protein); A0A482XNK4 (Complex1_49kDa domain-containing protein)
G alpha (12/13) signalling events, and Rho (Ras homology) subfamily of Ras-like small GTPases: A0A482WED8 (Uncharacterized protein); A0A482WGQ7 (Uncharacterized protein); A0A482WLM7 (Uncharacterized protein); A0A482WMR5 (Uncharacterized protein); A0A482WRP7 (SH3 domain-containing protein); A0A482X014 (Uncharacterized protein); A0A482X171 (CRAL-TRIO domain-containing protein); A0A482X3G5 (Uncharacterized protein); A0A482X566 (DH domain-containing protein); A0A482X5K1 (PDZ domain-containing protein); A0A482X5M8 (Uncharacterized protein); A0A482X5Z0 (Phorbol-ester/DAG-type domain-containing protein); A0A482X6U6 (Uncharacterized protein); A0A482X7E9 (Uncharacterized protein); A0A482X984 (Uncharacterized protein); A0A482XMY3 (Uncharacterized protein); A0A482XSM0 (Uncharacterized protein)
Cytochrome complex: A0A482WHS4 (Uncharacterized protein); A0A482WKW7 (Uncharacterized protein); A0A482WQV5 (Uncharacterized protein); A0A482WTH1 (Uncharacterized protein); A0A482WVE9 (UCR_hinge domain-containing protein); A0A482WXF5 (Peptidase_M16 domain-containing protein); A0A482WZ24 (Cytochrome c domain-containing protein); A0A482X408 (Cytochrome c oxidase subunit 6A, mitochondrial); A0A482XSA2 (Cytochrome b-c1 complex subunit 7); A0A482XSA5 (Uncharacterized protein)
Mitochondrial respiratory chain complex IV: A0A482WHS4 (Uncharacterized protein); A0A482WQV5 (Uncharacterized protein); A0A482WTH1 (Uncharacterized protein); A0A482X408 (Cytochrome c oxidase subunit 6A, mitochondrial); A0A482XSA5 (Uncharacterized protein)
Respiratory chain complex III: A0A482WKW7 (Uncharacterized protein); A0A482WVE9 (UCR_hinge domain-containing protein); A0A482WXF5 (Peptidase_M16 domain-containing protein); A0A482WZ24 (Cytochrome c domain-containing protein); A0A482XSA2 (Cytochrome b-c1 complex subunit 7)
Mitochondrial electron transport, cytochrome c to oxygen: A0A482WUB7 (Uncharacterized protein); A0A482X0G6 (DUF4706 domain-containing protein); A0A482X389 (COX6C domain-containing protein); A0A482X9Y1 (Uncharacterized protein); A0A482XJ38 (Uncharacterized protein)
Mixed, incl. Cytochrome oxidase c subunit VIb, and Cytochrome c oxidase subunit IV: A0A482WG73 (Uncharacterized protein); A0A482WXT7 (Uncharacterized protein); A0A482X4Y2 (Uncharacterized protein); A0A482X9V4 (Uncharacterized protein); A0A482XB03 (GRAM domain-containing protein)
Mixed, incl. Rho (Ras homology) subfamily of Ras-like small GTPases, and ARHGEF1-like, PH domain: A0A482WED8 (Uncharacterized protein); A0A482WGQ7 (Uncharacterized protein); A0A482WLM7 (Uncharacterized protein); A0A482X014 (Uncharacterized protein); A0A482X171 (CRAL-TRIO domain-containing protein); A0A482X566 (DH domain-containing protein); A0A482X5K1 (PDZ domain-containing protein); A0A482X5Z0 (Phorbol-ester/DAG-type domain-containing protein); A0A482X6U6 (Uncharacterized protein); A0A482X984 (Uncharacterized protein); A0A482XMY3 (Uncharacterized protein); A0A482XSM0 (Uncharacterized protein)
Formation of ATP by chemiosmotic coupling, and Inorganic diphosphatase activity: A0A0E3DQZ8 (ATP synthase subunit alpha); A0A482WGB0 (Uncharacterized protein); A0A482WGX9 (Uncharacterized protein); A0A482WHG3 (Uncharacterized protein); A0A482WNL0 (Uncharacterized protein); A0A482WR07 (ATP synthase subunit); A0A482WRW6 (Uncharacterized protein); A0A482WTB9 (SynN domain-containing protein); A0A482WTL1 (Uncharacterized protein); A0A482WUN6 (ATP synthase subunit gamma); A0A482WVK5 (ATP-synt_ab domain-containing protein); A0A482WZY7 (ATP synthase subunit gamma); A0A482X293 (Uncharacterized protein); A0A482X7Y4 (Uncharacterized protein); A0A482X868 (ATP synthase subunit beta); A0A482X8I1 (Uncharacterized protein); A0A482XAK0 (Uncharacterized protein); A0A482XC62 (Uncharacterized protein); A0A482XEE2 (ATP synthase subunit d, mitochondrial); A0A482XI57 (Uncharacterized protein); A0A482XIM1 (Uncharacterized protein); A0A482XK36 (ATP-synt_C domain-containing protein); A0A482XK76 (ATP-synt_C domain-containing protein); A0A482XLM9 (Uncharacterized protein); A0A482XN32 (DHHA2 domain-containing protein); A0A482XP41 (Uncharacterized protein); A0A482XPQ2 (ATP-synt_ab domain-containing protein); A0A482XQ71 (JmjC domain-containing protein); A0A482XSL0 (Uncharacterized protein)
Formation of ATP by chemiosmotic coupling, and Inorganic diphosphatase activity: A0A0E3DQZ8 (ATP synthase subunit alpha); A0A482WGB0 (Uncharacterized protein); A0A482WGX9 (Uncharacterized protein); A0A482WNL0 (Uncharacterized protein); A0A482WR07 (ATP synthase subunit); A0A482WRW6 (Uncharacterized protein); A0A482WTB9 (SynN domain-containing protein); A0A482WTL1 (Uncharacterized protein); A0A482WUN6 (ATP synthase subunit gamma); A0A482WVK5 (ATP-synt_ab domain-containing protein); A0A482WZY7 (ATP synthase subunit gamma); A0A482X293 (Uncharacterized protein); A0A482X868 (ATP synthase subunit beta); A0A482XAK0 (Uncharacterized protein); A0A482XC62 (Uncharacterized protein); A0A482XEE2 (ATP synthase subunit d, mitochondrial); A0A482XI57 (Uncharacterized protein); A0A482XIM1 (Uncharacterized protein); A0A482XK36 (ATP-synt_C domain-containing protein); A0A482XK76 (ATP-synt_C domain-containing protein); A0A482XLM9 (Uncharacterized protein); A0A482XP41 (Uncharacterized protein); A0A482XPQ2 (ATP-synt_ab domain-containing protein); A0A482XSL0 (Uncharacterized protein)
Mitochondrial proton-transporting ATP synthase complex: A0A0E3DQZ8 (ATP synthase subunit alpha); A0A482WGB0 (Uncharacterized protein); A0A482WGX9 (Uncharacterized protein); A0A482WNL0 (Uncharacterized protein); A0A482WR07 (ATP synthase subunit); A0A482WRW6 (Uncharacterized protein); A0A482WTB9 (SynN domain-containing protein); A0A482WUN6 (ATP synthase subunit gamma); A0A482WVK5 (ATP-synt_ab domain-containing protein); A0A482WZY7 (ATP synthase subunit gamma); A0A482X293 (Uncharacterized protein); A0A482X868 (ATP synthase subunit beta); A0A482XEE2 (ATP synthase subunit d, mitochondrial); A0A482XI57 (Uncharacterized protein); A0A482XK36 (ATP-synt_C domain-containing protein); A0A482XK76 (ATP-synt_C domain-containing protein); A0A482XLM9 (Uncharacterized protein); A0A482XP41 (Uncharacterized protein); A0A482XPQ2 (ATP-synt_ab domain-containing protein)
Mitochondrial proton-transporting ATP synthase complex: A0A0E3DQZ8 (ATP synthase subunit alpha); A0A482WNL0 (Uncharacterized protein); A0A482WR07 (ATP synthase subunit); A0A482WRW6 (Uncharacterized protein); A0A482WUN6 (ATP synthase subunit gamma); A0A482XEE2 (ATP synthase subunit d, mitochondrial); A0A482XI57 (Uncharacterized protein); A0A482XK76 (ATP-synt_C domain-containing protein); A0A482XLM9 (Uncharacterized protein); A0A482XP41 (Uncharacterized protein)
